Organism: Trypanosoma theileri. Proteins placed by automatic annotation (unreviewed entries).

Member: tRNA (guanine(46)-N(7))-methyltransferase (EC 2.1.1.33). Genes: TM35_000041450 (A0A1X0P519)
  guanosine(46) in tRNA + S-adenosyl-L-methionine = N(7)-methylguanosine(46) in tRNA + S-adenosyl-L-homocysteine [RHEA:42708]

Pathway: N(7)-methylguanine-tRNA biosynthesis (trna modification) in Trypanosoma theileri.
